CTP biosynthesis via salvage pathway in Photobacterium halotolerans

Class: Pyrimidine metabolism. Proteins placed by automatic annotation (unreviewed entries).

Sub-pathway: CTP from cytidine
Step 1 of 3: uridine/cytidine kinase (EC 2.7.1.48). Genes: udk (KY46_00145, A0A0F5VGJ0)
  uridine + ATP = UMP + ADP + H(+) [RHEA:16825]
  cytidine + ATP = CMP + ADP + H(+) [RHEA:24674]
